Carbohydrate-active enzymes of one genome, by CAZy family (locus or protein name [GenBank protein]).
Glycoside Hydrolases (GH) in 35 proteins; GlycosylTransferases (GT) in 47 proteins; Polysaccharide Lyases (PL) in 4 proteins; Carbohydrate Esterases (CE) in 4 proteins; Auxiliary Activitys (AA) in 1 proteins; Carbohydrate-Binding Modules (CBM) in 9 proteins

GH3
  ACETK7_06890 (NagZ) [XGU30654.1]
  ACETK7_09810 (BglX) [XGU29647.1]
GH13
  ACETK7_01205 [XGU28064.1]
  ACETK7_01265 [XGU28075.1]
  ACETK7_01210 (TreS) [XGU28065.1]
  ACETK7_04125 (TreS) [XGU28603.1]
  ACETK7_01210 (TreS) [XGU28065.1]
  ACETK7_04125 (TreS) [XGU28603.1]
GH15
  ACETK7_26195 [XGU27088.1]
GH17
  ACETK7_08190 [XGU29338.1]
GH17+GT2
  ACETK7_10755 [XGU29824.1]
GH19
  ACETK7_10425 [XGU29764.1]
  ACETK7_17430 [XGU25484.1]
GH20
  ACETK7_12010 [XGU30064.1]
GH23
  ACETK7_27115 [XGU27259.1]
  ACETK7_27395 [XGU27313.1]
  ACETK7_06955 [XGU29104.1]
  ACETK7_22295 (MltF) [XGU26382.1]
  ACETK7_05625 [XGU28861.1]
  ACETK7_05625 [XGU28861.1]
  ACETK7_07285 [XGU29166.1]
  ACETK7_07285 [XGU29166.1]
GH23+CBM50+CBM50
  ACETK7_00780 [XGU27986.1]
GH33
  ACETK7_01975 [XGU30855.1]
GH50
  ACETK7_10125 [XGU29708.1]
GH73
  ACETK7_08695 (FlgJ) [XGU29436.1]
GH77
  ACETK7_01270 (MalQ) [XGU28076.1]
GH102
  ACETK7_18840 [XGU25753.1]
GH103
  ACETK7_20390 [XGU26042.1]
  ACETK7_20355 (MltB) [XGU26035.1]
  ACETK7_20355 (MltB) [XGU26035.1]
GH148
  ACETK7_05055 [XGU28752.1]
GH166+CE21
  ACETK7_13040 [XGU30258.1]
GH186
  ACETK7_11005 [XGU29873.1]
  ACETK7_14930 [XGU30597.1]
GT2
  ACETK7_22395 [XGU26402.1]
  ACETK7_29850 [XGU27772.1]
  ACETK7_14255 [XGU30481.1]
  ACETK7_01475 (ArnC) [XGU28115.1]
  ACETK7_11705 (Alg8) [XGU30004.1]
  ACETK7_26770 [XGU27196.1]
  ACETK7_05000 [XGU28741.1]
  ACETK7_14925 (MdoH) [XGU30596.1]
  ACETK7_05025 [XGU28746.1]
  ACETK7_14525 [XGU30528.1]
  ACETK7_05015 [XGU28744.1]
  ACETK7_01235 [XGU28069.1]
  ACETK7_08640 [XGU29425.1]
  ACETK7_23195 [XGU26551.1]
  ACETK7_05015 [XGU28744.1]
  ACETK7_08640 [XGU29425.1]
  ACETK7_01235 [XGU28069.1]
  ACETK7_23195 [XGU26551.1]
GT2+GT2+GTnc
  ACETK7_08680 [XGU29433.1]
GT4
  ACETK7_21095 [XGU26169.1]
  ACETK7_23000 [XGU26517.1]
  ACETK7_14315 [XGU30493.1]
  ACETK7_14260 [XGU30482.1]
  ACETK7_05005 [XGU28742.1]
  ACETK7_21090 [XGU26168.1]
  ACETK7_13015 (PelF) [XGU30253.1]
  ACETK7_12015 [XGU30065.1]
  ACETK7_14280 [XGU30486.1]
  ACETK7_14280 [XGU30486.1]
GT5
  ACETK7_01280 (GlgA) [XGU28078.1]
GT9
  ACETK7_14320 (WaaC) [XGU30494.1]
  ACETK7_14325 (WaaF) [XGU30495.1]
GT19
  ACETK7_10625 (LpxB) [XGU29801.1]
GT26
  ACETK7_04995 [XGU28740.1]
GT28
  ACETK7_22010 (MurG) [XGU26330.1]
GT30
  ACETK7_14190 (WaaA) [XGU30469.1]
GT35
  ACETK7_15055 [XGU25038.1]
GT51
  ACETK7_14770 [XGU30703.1]
  ACETK7_18555 (MtgA) [XGU25696.1]
  ACETK7_21360 (MrcB) [XGU26217.1]
GT83
  ACETK7_01460 (ArnT) [XGU28112.1]
GT84+GH189+GH94
  ACETK7_03170 [XGU28433.1]
GT104
  ACETK7_27215 (EarP) [XGU27279.1]
GT119
  ACETK7_20350 (RodA) [XGU26034.1]
  ACETK7_22005 (FtsW) [XGU26329.1]
GT121
  ACETK7_14245 [XGU30479.1]
GTnc
  ACETK7_03340 (NrfB) [XGU28464.1]
  ACETK7_30240 [XGU27830.1]
  ACETK7_02405 [XGU28287.1]
  ACETK7_21060 (PseG) [XGU26162.1]
PL5
  ACETK7_11735 [XGU30010.1]
  ACETK7_29820 [XGU27766.1]
PL7
  ACETK7_28640 [XGU27545.1]
  ACETK7_18900 [XGU25765.1]
CE4
  ACETK7_27585 (PuuE) [XGU27349.1]
CE9
  ACETK7_11140 (NagA) [XGU29898.1]
CE11
  ACETK7_22040 (LpxC) [XGU26336.1]
AA10+CBM73
  ACETK7_14670 (GbpA) [XGU30554.1]
CBM48+GH13
  ACETK7_01215 (GlgB) [XGU28066.1]
  ACETK7_01255 (GlgX) [XGU28073.1]
  ACETK7_01275 (TreZ) [XGU28077.1]
  ACETK7_01275 (TreZ) [XGU28077.1]
CBM50
  ACETK7_16680 [XGU25338.1]
  ACETK7_15535 (LysM) [XGU25126.1]
  ACETK7_10540 [XGU29786.1]
  ACETK7_14040 [XGU30695.1]
  ACETK7_14040 [XGU30695.1]

This is Pseudomonas hormoni G20-18_CNT1.